# Histidine metabolism - Streptomyces liliifuscus
KEGG pathway slf00340
Organism: Streptomyces liliifuscus (Prokaryotes > Bacteria > Actinomycetota > Streptomyces)
Derived from the reference map by orthology, which does not show that the pathway is active here.
Class: Metabolism > Amino acid metabolism

[Histidine biosynthesis, PRPP => histidine (module M00026, complete in this genome)]
1. 5-Phospho-alpha-D-ribose 1-diphosphate <=> 1-(5-Phospho-D-ribosyl)-ATP. 1-(5-Phospho-D-ribosyl)-ATP + Diphosphate <=> ATP + 5-Phospho-alpha-D-ribose 1-diphosphate (R01071, EC 2.4.2.17). Catalysed by ATP phosphoribosyltransferase: JEQ17_38580.
2. 1-(5-Phospho-D-ribosyl)-ATP => Phosphoribosyl-AMP. 1-(5-Phospho-D-ribosyl)-ATP + H2O <=> Phosphoribosyl-AMP + Diphosphate (R04035, EC 3.6.1.31). Catalysed by phosphoribosyl-ATP pyrophosphohydrolase: JEQ17_38575.
3. Phosphoribosyl-AMP => 5-(5-Phospho-D-ribosylaminoformimino)-1-(5-phosphoribosyl)-imidazole-4-carboxamide. Phosphoribosyl-AMP + H2O <=> 5-(5-Phospho-D-ribosylaminoformimino)-1-(5-phosphoribosyl)-imidazole-4-carboxamide (R04037, EC 3.5.4.19). Catalysed by phosphoribosyl-AMP cyclohydrolase: hisI (JEQ17_34260).
4. 5-(5-Phospho-D-ribosylaminoformimino)-1-(5-phosphoribosyl)-imidazole-4-carboxamide <=> N-(5'-Phospho-D-1'-ribulosylformimino)-5-amino-1-(5''-phospho-D-ribosyl)-4-imidazolecarboxamide (R04640, EC 5.3.1.16). Catalysed by phosphoribosyl isomerase A: priA (JEQ17_34230).
5. N-(5'-Phospho-D-1'-ribulosylformimino)-5-amino-1-(5''-phospho-D-ribosyl)-4-imidazolecarboxamide => D-erythro-1-(Imidazol-4-yl)glycerol 3-phosphate. N-(5'-Phospho-D-1'-ribulosylformimino)-5-amino-1-(5''-phospho-D-ribosyl)-4-imidazolecarboxamide + L-Glutamine <=> D-erythro-1-(Imidazol-4-yl)glycerol 3-phosphate + 1-(5'-Phosphoribosyl)-5-amino-4-imidazolecarboxamide + L-Glutamate (R04558, EC 4.3.2.10). Catalysed by imidazole glycerol-phosphate synthase subunit HisF: hisF (JEQ17_34240); imidazole glycerol-phosphate synthase subunit HisH: hisH (JEQ17_34225).
6. D-erythro-1-(Imidazol-4-yl)glycerol 3-phosphate => 3-(Imidazol-4-yl)-2-oxopropyl phosphate. D-erythro-1-(Imidazol-4-yl)glycerol 3-phosphate <=> 3-(Imidazol-4-yl)-2-oxopropyl phosphate + H2O (R03457, EC 4.2.1.19). Catalysed by imidazoleglycerol-phosphate dehydratase: hisB (JEQ17_34215).
7. 3-(Imidazol-4-yl)-2-oxopropyl phosphate <=> L-Histidinol phosphate. L-Histidinol phosphate + 2-Oxoglutarate <=> 3-(Imidazol-4-yl)-2-oxopropyl phosphate + L-Glutamate (R03243, EC 2.6.1.9). Catalysed by histidinol-phosphate aminotransferase: hisC (JEQ17_23190), JEQ17_34210, JEQ17_35665.
8. L-Histidinol phosphate => L-Histidinol. L-Histidinol phosphate + H2O <=> L-Histidinol + Orthophosphate (R03013, EC 3.1.3.15). Catalysed by histidinol-phosphatase: hisN (JEQ17_16505).
9. L-Histidinol => L-Histidinal. L-Histidinol + NAD+ <=> L-Histidinal + NADH + H+ (R03012, EC 1.1.1.23). Catalysed by histidinol dehydrogenase: hisD (JEQ17_34205).
10. L-Histidinal => L-Histidine. L-Histidinal + H2O + NAD+ <=> L-Histidine + NADH + H+ (R01163, EC 1.1.1.23). Catalysed by histidinol dehydrogenase: hisD.

[Histidine degradation, histidine => N-formiminoglutamate => glutamate (module M00045, partly present)]
1. L-Histidine => Urocanate. L-Histidine <=> Urocanate + Ammonia (R01168, EC 4.3.1.3). Catalysed by histidine ammonia-lyase: JEQ17_07955, hutH (JEQ17_17925), JEQ17_19175.
2. Urocanate => 4-Imidazolone-5-propanoate. 4-Imidazolone-5-propanoate <=> Urocanate + H2O (R02914, EC 4.2.1.49). Catalysed by urocanate hydratase: JEQ17_19130.
3. 4-Imidazolone-5-propanoate => N-Formimino-L-glutamate. 4-Imidazolone-5-propanoate + H2O <=> N-Formimino-L-glutamate (R02288, EC 3.5.2.7). Catalysed by imidazolonepropionase: JEQ17_19115.
4. N-Formimino-L-glutamate => N-Formyl-L-glutamate. Reaction R02286. No gene is listed for this step.
5. N-Formyl-L-glutamate => L-Glutamate. Reaction R00525. No gene is listed for this step.

[Ergothioneine biosynthesis, bacteria, histidine => ergothioneine (module M01062, partly present)]
1. L-Glutamate + L-Cysteine => gamma-L-Glutamyl-L-cysteine. ATP + L-Glutamate + L-Cysteine <=> ADP + Orthophosphate + gamma-L-Glutamyl-L-cysteine (R00894, EC 6.3.2.2). Catalysed by glutamate---cysteine ligase: egtA (JEQ17_07320).
2. New starting compound: L-Histidine => Hercynine. L-Histidine + 3 S-Adenosyl-L-methionine + H+ <=> Hercynine + 3 S-Adenosyl-L-homocysteine (R01169, EC 2.1.1.44). Catalysed by L-histidine Nalpha-methyltransferase: egtD (JEQ17_07335).
3. gamma-L-Glutamyl-L-cysteine + Hercynine => gamma-L-Glutamyl-S-(hercyn-2-yl)-L-cysteine S-oxide. Hercynine + gamma-L-Glutamyl-L-cysteine + Oxygen <=> gamma-L-Glutamyl-S-(hercyn-2-yl)-L-cysteine S-oxide + H2O (R11013, EC 1.14.99.50). Catalysed by gamma-glutamyl hercynylcysteine S-oxide synthase: egtB (JEQ17_07325).
4. gamma-L-Glutamyl-S-(hercyn-2-yl)-L-cysteine S-oxide => S-(Hercyn-2-yl)-L-cysteine S-oxide. gamma-L-Glutamyl-S-(hercyn-2-yl)-L-cysteine S-oxide + H2O <=> S-(Hercyn-2-yl)-L-cysteine S-oxide + L-Glutamate (R11021, EC 3.5.1.118). Catalysed by gamma-glutamyl hercynylcysteine S-oxide hydrolase: egtC (JEQ17_07330).
5. S-(Hercyn-2-yl)-L-cysteine S-oxide => Ergothioneine. Reaction R11023. No gene is listed for this step.

[Further reactions]
  Imidazole-4-acetaldehyde => Imidazole-4-acetate. Imidazole-4-acetaldehyde + NAD+ + H2O <=> Imidazole-4-acetate + NADH + H+ (R04065, EC 1.2.1.3). Catalysed by aldehyde dehydrogenase (NAD+): JEQ17_44625, JEQ17_04005, JEQ17_18085, JEQ17_25940, JEQ17_32400, JEQ17_36645.

[Modules complete in this genome]
  Histidine biosynthesis, PRPP => histidine (M00026)
